AGORA2 Pediococcus acidilactici ERR2221295: Vitamin B12 metabolism
Organism: Pediococcus acidilactici ERR2221295
6 reactions and 1 gene.
Reactions are grouped by the subsystem they have in other AGORA2 strains.

1. Cobinamide adenyltransferase, EC 2.5.1.17
   ATP + Cobinamide + proton <=> Adenosyl cobinamide + triphosphate(5-)  (cytoplasm)

2. Adenosyl cobinamide kinase, EC 2.7.1.156
   Adenosyl cobinamide + ATP => Adenosyl cobinamide phosphate + ADP + proton  (cytoplasm)

3. Adenosyl cobinamide phosphate guanyltransferase, EC 2.7.1.156
   Adenosyl cobinamide phosphate + GTP + proton => Adenosine-GDP-cobinamide + Diphosphate  (cytoplasm)

4. Adenosylcobalamin 5-phosphate synthase, EC 3.1.3.73
   Adenosine-GDP-cobinamide + N1-(alpha-D-ribosyl)-5,6-dimethylbenzimidazole => Adenosylcobalamin + GMP + proton  (cytoplasm)

5. Oxygen Independent coproporphyrinogen-III oxidase, EC 1.3.99.22
   2 S-Adenosyl-L-methionine + Coproporphyrinogen III => 2 Carbon dioxide + 2 5-Deoxyadenosine + 2 L-methionine + Protoporphyrinogen IX  (cytoplasm)

6. alpha-ribazole 5-phosphate phosphatase, EC 3.1.3.-
   N1-(5-Phospho-alpha-D-ribosyl)-5,6-dimethylbenzimidazole + Water => hydrogenphosphate + N1-(alpha-D-ribosyl)-5,6-dimethylbenzimidazole  (cytoplasm)
   Genes: ERR2221295.contigs.RAST.CDS.1078